Organism: Mus musculus (translated from human by orthology)

Regulation collected from pathway and interaction resources:
Ar (Androgen receptor) regulates transcription of [this gene product] [HTRIdb; PMID 20610535]

Target: Ganc
Identifier: A2AQJ8